Pentose phosphate pathway in Xenopus laevis

Class: Carbohydrate degradation. Proteins placed by automatic annotation (unreviewed entries).

Sub-pathway: D-glyceraldehyde 3-phosphate and beta-D-fructose 6-phosphate from D-ribose 5-phosphate and D-xylulose 5-phosphate (non-oxidative stage)
Step 2 of 3: transaldolase (EC 2.2.1.2). Genes: taldo1.L (Q5XHE0)
  D-sedoheptulose 7-phosphate + D-glyceraldehyde 3-phosphate = D-erythrose 4-phosphate + beta-D-fructose 6-phosphate [RHEA:17053]

Sub-pathway: D-ribulose 5-phosphate from D-glucose 6-phosphate (oxidative stage)
Step 1 of 3: glucose-6-phosphate dehydrogenase (NADP(+)) (EC 1.1.1.49); glucose-6-phosphate dehydrogenase [NAD(P)(+)] (EC 1.1.1.363). Genes: g6pd.L (Q6PCH4), g6pd.S (A0A1L8F1J8)
  D-glucose 6-phosphate + NADP(+) = 6-phospho-D-glucono-1,5-lactone + NADPH + H(+) [RHEA:15841]
Step 2 of 3: 6-phosphogluconolactonase (EC 3.1.1.31). Genes: pgls.L (A0A1L8H2P3), pgls.S (A0A8J0QGJ1)
  6-phospho-D-glucono-1,5-lactone + H2O = 6-phospho-D-gluconate + H(+) [RHEA:12556]
Step 3 of 3: phosphogluconate dehydrogenase (NADP(+)-dependent, decarboxylating) (EC 1.1.1.44). Genes: MGC116449 (Q498C6), pgd.L (Q6PB25), kif1b.S (A0A1L8FFA7)
  6-phospho-D-gluconate + NADP(+) = D-ribulose 5-phosphate + CO2 + NADPH [RHEA:10116]

Not placed at a step:
Other members. Genes: rpia.L (Q6NTL0), h6pd.S (A0A1L8FG43), h6pd.L (A0A1L8FM13), g6pd.L (A0A8J0PPH8), pgd.L (A0A8J0PTP5), taldo1.L (A0A8J0PZM7)
